CTP biosynthesis via salvage pathway in Bipolaris zeicola 26-R-13

Class: Pyrimidine metabolism. Proteins placed by automatic annotation (unreviewed entries).

Sub-pathway: CTP from cytidine
Step 1 of 3: uridine/cytidine kinase (EC 2.7.1.48). Genes: COCCADRAFT_110726 (W6XQD8)
  uridine + ATP = UMP + ADP + H(+) [RHEA:16825]
  cytidine + ATP = CMP + ADP + H(+) [RHEA:24674]
